adenine and adenosine salvage II

Organism: Panicum virgatum
Source: SwitchgrassCyc enzyme list, placed on PMN pathways by enzyme name (computationally predicted pathway/genome database)

Identifier: PWY-6605
Synonyms: adenosine nucleosides salvage II
Pathway class: Adenine and Adenosine Salvage
Linked pathways: adenosine -> adenosine nucleotides degradation II
Evidence in the reference record: experimental

Summary (from the reference record of this pathway):
Adenosine nucleotides can be synthesized de novo. In that route AMP (AMP) is synthesized via inosine-5'-phosphate (IMP) and adenylo-succinate, which is converted to AMP by the action of adenylosuccinate lyase (see adenosine nucleotides de novo biosynthesis). Note that the free base adenine or the ribonucleoside adenosine are not produced via the de novo pathway. Many organisms can also recycle adenosine nucleotides by a combination of degradation and salvage pathways. The degradation pathways are responsible for the conversion of the nucleotides to the nucleoside (adenosine) and free base form (adenine), and further degradation to compounds that can be catabolized to basic building blocks (for example, see adenosine nucleotides degradation II). The pathway described here is found in both prokaryotic and eukaryotic organisms. In it the purine nucleoside is first hydrolyzed to ribose and an adenine base by nucleoside hydrolases. The bases are then converted to the mononucleotide form AMP by adenine-guanine phosphoribosyltransferase, which utilizes 5-phospho-α-D-ribose 1-diphosphate. The pathway has been described in both prokaryotes [PMID 4328693, 11027694] and green plants [PMID 861230, 12010467]. Other routes from adenosine to AMP are described in adenine and adenosine salvage I and adenine and adenosine salvage VI.

Reaction steps:
1. H2O + adenosine => D-ribofuranose + adenine (EC 3.2.2.7; ADENOSINE-NUCLEOSIDASE-RXN)
   enzyme: adenosine nucleosidase, encoded by Pavir.3NG141415, Pavir.3NG141410, Pavir.3NG141413, Pavir.3NG140936, Pavir.3NG141412, Pavir.3KG129052, Pavir.3KG128836, Pavir.3KG128160, Pavir.3KG129187, Pavir.3KG262300, Pavir.3KG128944, Pavir.3KG129160
2. adenine + 5-phospho-α-D-ribose 1-diphosphate => AMP + diphosphate (EC 2.4.2.7; ADENPRIBOSYLTRAN-RXN)
   enzyme: adenine phosphoribosyltransferase, encoded by Pavir.7KG231600, Pavir.1NG364900, Pavir.3NG306200, Pavir.3KG486800, Pavir.1KG381100, Pavir.7NG260100

Genes (18): Pavir.3NG141415, Pavir.3NG141410, Pavir.3NG141413, Pavir.3NG140936, Pavir.3NG141412, Pavir.3KG129052, Pavir.3KG128836, Pavir.3KG128160, Pavir.3KG129187, Pavir.3KG262300, Pavir.3KG128944, Pavir.3KG129160, Pavir.7KG231600, Pavir.1NG364900, Pavir.3NG306200, Pavir.3KG486800, Pavir.1KG381100, Pavir.7NG260100
